AGORA2 Herbaspirillum huttiense 1147: Biotin metabolism
Organism: Herbaspirillum huttiense 1147
5 reactions and 8 genes.
Reactions are grouped by the subsystem they have in other AGORA2 strains.

- L-alanine + H+ + Pimeloyl-CoA <=> 8-Amino-7-oxononanoate + CO2 + CoA in the cytoplasm. 8-amino-7-oxononanoate synthase (EC 2.3.1.47), encoded by Herbaspirillum_huttiense_1147__.RAST.CDS.448. MetaNetX MNXR733.
- 8-Amino-7-oxononanoate + S-Adenosyl-L-methionine <=> S-Adenosyl-4-methylthio-2-oxobutanoate + 7,8-Diaminononanoate in the cytoplasm. adenosylmethionine-8-amino-7-oxononanoate transaminase (EC 2.6.1.62), encoded by Herbaspirillum_huttiense_1147__.RAST.CDS.447 or Herbaspirillum_huttiense_1147__.RAST.CDS.2987 or Herbaspirillum_huttiense_1147__.RAST.CDS.2003. MetaNetX MNXR700.
- ATP + CO2 + 7,8-Diaminononanoate => ADP + Dethiobiotin + 3 H+ + phosphate in the cytoplasm. dethiobiotin synthase (EC 6.3.3.3), encoded by Herbaspirillum_huttiense_1147__.RAST.CDS.446. MetaNetX MNXR1455.
- S-Adenosyl-L-methionine + Dethiobiotin + Sulfur => Biotin + 5-Deoxyadenosine + H+ + L-methionine in the cytoplasm. Biotin synthase (EC 2.8.1.6), encoded by Herbaspirillum_huttiense_1147__.RAST.CDS.450. MetaNetX MNXR81823.
- Holocarboxylase (biotin covalent bound to Lys residue of apoC) + ATP + Bicarbonate => ADP + Carboxybiotin-carboxyl-carrier protein + H+ + phosphate in the cytoplasm. biotin-carboxyl-carrier-protein:carbon-dioxide ligase (ADP-forming), encoded by Herbaspirillum_huttiense_1147__.RAST.CDS.3702 and unknown gene and Herbaspirillum_huttiense_1147__.RAST.CDS.3701 and unknown gene.